Glycerophospholipid metabolism in Affinirhizobium rhizoryzae

Class: Membrane lipid metabolism. Proteins placed by automatic annotation (unreviewed entries).

Member: glycerol-3-phosphate dehydrogenase [NAD(P)(+)] (EC 1.1.1.94); glycerol-3-phosphate dehydrogenase (NAD(+)) (EC 1.1.1.8). Genes: gpsA (GGQ72_003234, A0A7W6LIA4)
  sn-glycerol 3-phosphate + NAD(+) = dihydroxyacetone phosphate + NADH + H(+) [RHEA:11092]
  sn-glycerol 3-phosphate + NADP(+) = dihydroxyacetone phosphate + NADPH + H(+) [RHEA:11096]
